Ubiquinone biosynthesis in Methyloprofundus sedimenti

Class: Cofactor biosynthesis. Proteins placed by automatic annotation (unreviewed entries).

Member: chorismate lyase (EC 4.1.3.40). Genes: ubiC (AU255_08795, A0A1V8M8L3)
  chorismate = 4-hydroxybenzoate + pyruvate [RHEA:16505]
Member: 4-hydroxybenzoate polyprenyltransferase (EC 2.5.1.39). Genes: ubiA (AU255_07415, A0A1V8M809)
  all-trans-octaprenyl diphosphate + 4-hydroxybenzoate = 4-hydroxy-3-(all-trans-octaprenyl)benzoate + diphosphate [RHEA:27782]
Member: 2-methoxy-6-polyprenyl-1,4-benzoquinol methylase (EC 2.1.1.201); demethylmenaquinone methyltransferase (EC 2.1.1.163). Genes: ubiE (AU255_07665, A0A1V8M828)
  a 2-methoxy-6-(all-trans-polyprenyl)benzene-1,4-diol + S-adenosyl-L-methionine = a 5-methoxy-2-methyl-3-(all-trans-polyprenyl)benzene-1,4-diol + S-adenosyl-L-homocysteine + H(+) [RHEA:28286]
  a 2-demethylmenaquinol + S-adenosyl-L-methionine = a menaquinol + S-adenosyl-L-homocysteine + H(+) [RHEA:42640]
Member: 4-hydroxy-3-polyprenylbenzoate decarboxylase (EC 4.1.1.98). Genes: ubiD (AU255_00230, A0A1V8M4D5)
  a 4-hydroxy-3-(all-trans-polyprenyl)benzoate + H(+) = a 2-(all-trans-polyprenyl)phenol + CO2 [RHEA:41680]
Member: 3-demethylubiquinol 3-O-methyltransferase (EC 2.1.1.64); 2-polyprenyl-6-hydroxyphenol methylase (EC 2.1.1.222). Genes: ubiG (AU255_15680, A0A1V8M2E1)
  a 3-demethylubiquinol + S-adenosyl-L-methionine = a ubiquinol + S-adenosyl-L-homocysteine + H(+) [RHEA:44380]
  a 3-(all-trans-polyprenyl)benzene-1,2-diol + S-adenosyl-L-methionine = a 2-methoxy-6-(all-trans-polyprenyl)phenol + S-adenosyl-L-homocysteine + H(+) [RHEA:31411]
Other members. Genes: ubiF (AU255_19295, A0A1V8M0U3), ubiK (AU255_18450, A0A1V8M1K8), AU255_01650 (A0A1V8M501), AU255_01645 (A0A1V8M512), ubiJ (AU255_07660, A0A1V8M826), ubiB (AU255_07655, A0A1V8M871)
